FMN biosynthesis in Flavobacterium caeni

Class: Cofactor biosynthesis. Proteins placed by automatic annotation (unreviewed entries).

Sub-pathway: FMN from riboflavin (ATP route)
Step 1 of 1: riboflavin kinase (EC 2.7.1.26); FAD synthase (EC 2.7.7.2). Genes: SAMN02927903_01019 (A0A1G5ECZ5)
  riboflavin + ATP = FMN + ADP + H(+) [RHEA:14357]
  FMN + ATP + H(+) = FAD + diphosphate [RHEA:17237]
